Organism: Oryza brachyantha
Source: MapMan bin assignment (PLAZA 5.0)

Genes assigned to this bin (1):
- LOC102715973 (cyclin-C1-1)

MapMan bin: Cell cycle organisation > cell cycle control > cyclin-dependent regulation > cyclin activities > cyclin (CYCC)
Identifier: 13.1.1.1.3
Parent bin: Cell cycle organisation > cell cycle control > cyclin-dependent regulation > cyclin activities
